A KEGG organism pathway
Organism: Leptotrichia trevisanii (Prokaryotes > Bacteria > Fusobacteriota > Leptotrichia)
Derived from the reference map by orthology, which does not show that the pathway is active here.
Only part of this genome's gene assignments is listed here.

## Reaction sequence 1 (genes listed for only part of it)
1. GTP => 2,5-Diamino-6-(5-phospho-D-ribosylamino)pyrimidin-4(3H)-one. GTP + 4 H2O <=> Formate + 2,5-Diamino-6-(5-phospho-D-ribosylamino)pyrimidin-4(3H)-one + 2 Orthophosphate (R00425, EC 3.5.4.25). Catalysed by 3,4-dihydroxy 2-butanone 4-phosphate synthase / GTP cyclohydrolase II: JMUB4039_1628.
2. 2,5-Diamino-6-(5-phospho-D-ribosylamino)pyrimidin-4(3H)-one => 5-Amino-6-(5'-phosphoribosylamino)uracil. 2,5-Diamino-6-(5-phospho-D-ribosylamino)pyrimidin-4(3H)-one + H2O <=> 5-Amino-6-(5'-phosphoribosylamino)uracil + Ammonia (R03459, EC 3.5.4.26). Catalysed by diaminohydroxyphosphoribosylaminopyrimidine deaminase / 5-amino-6-(5-phosphoribosylamino)uracil reductase: JMUB4039_1626.
3. 5-Amino-6-(5'-phosphoribosylamino)uracil => 5-Amino-6-(5'-phospho-D-ribitylamino)uracil. 5-Amino-6-(5'-phospho-D-ribitylamino)uracil + NADP+ <=> 5-Amino-6-(5'-phosphoribosylamino)uracil + NADPH + H+ (R03458, EC 1.1.1.193). Catalysed by diaminohydroxyphosphoribosylaminopyrimidine deaminase / 5-amino-6-(5-phosphoribosylamino)uracil reductase: JMUB4039_1626.
4. 5-Amino-6-(5'-phospho-D-ribitylamino)uracil => 5-Amino-6-(1-D-ribitylamino)uracil. Reaction R07280.
5. New starting compound: D-Ribulose 5-phosphate => L-3,4-Dihydroxybutan-2-one 4-phosphate. D-Ribulose 5-phosphate <=> L-3,4-Dihydroxybutan-2-one 4-phosphate + Formate (R07281, EC 4.1.99.12). Catalysed by 3,4-dihydroxy 2-butanone 4-phosphate synthase / GTP cyclohydrolase II: JMUB4039_1628.
6. 5-Amino-6-(1-D-ribitylamino)uracil + L-3,4-Dihydroxybutan-2-one 4-phosphate => 6,7-Dimethyl-8-(D-ribityl)lumazine. 5-Amino-6-(1-D-ribitylamino)uracil + L-3,4-Dihydroxybutan-2-one 4-phosphate <=> 6,7-Dimethyl-8-(D-ribityl)lumazine + 2 H2O + Orthophosphate (R04457, EC 2.5.1.78). Catalysed by 6,7-dimethyl-8-ribityllumazine synthase: ribH (JMUB4039_1625).
7. 6,7-Dimethyl-8-(D-ribityl)lumazine => Riboflavin. 2 6,7-Dimethyl-8-(D-ribityl)lumazine <=> Riboflavin + 5-Amino-6-(1-D-ribitylamino)uracil (R00066, EC 2.5.1.9). Catalysed by riboflavin synthase: JMUB4039_1627.
8. Riboflavin => FMN. ATP + Riboflavin <=> ADP + FMN (R00549, EC 2.7.1.26). Catalysed by riboflavin kinase / FMN adenylyltransferase: JMUB4039_1319.
9. FMN => FAD. ATP + FMN <=> Diphosphate + FAD (R00161, EC 2.7.7.2). Catalysed by riboflavin kinase / FMN adenylyltransferase: JMUB4039_1319.

## Further reactions
  FMN => Riboflavin. FMN + H2O <=> Riboflavin + Orthophosphate (R00548, EC 3.1.3.2). Catalysed by acid phosphatase (class B): aphA (JMUB4039_2171); acid phosphatase (class A): phoN1 (JMUB4039_0063).
  FMN => Reduced FMN. Reduced FMN + NAD+ <=> FMN + NADH + H+ (R05705, EC 1.5.1.39). Catalysed by FMN reductase [NAD(P)H]: JMUB4039_1795.
  FMN => Reduced FMN. Reduced FMN + NADP+ <=> FMN + NADPH + H+ (R05706, EC 1.5.1.39). Catalysed by FMN reductase [NAD(P)H]: JMUB4039_1795.
  Dimethylallyl diphosphate => Dimethylallyl phosphate. Dimethylallyl diphosphate + H2O <=> Dimethylallyl phosphate + Orthophosphate (R12896, EC 3.6.1.-). Catalysed by ADP-ribose diphosphatase: JMUB4039_1456.

The pathway described above: Riboflavin metabolism - Leptotrichia trevisanii
KEGG pathway lte00740
Class: Metabolism > Metabolism of cofactors and vitamins
